Protein lipoylation via endogenous pathway in Corallococcus aberystwythensis

Class: Protein modification. Proteins placed by automatic annotation (unreviewed entries).

Sub-pathway: protein N(6)-(lipoyl)lysine from octanoyl-[acyl-carrier-protein]
Step 1 of 2: lipoyl(octanoyl) transferase (EC 2.3.1.181). Genes: lipB (D7W81_11335, A0A3A8QS28)
  octanoyl-[ACP] + L-lysyl-[protein] = N(6)-octanoyl-L-lysyl-[protein] + holo-[ACP] + H(+) [RHEA:17665]
Step 2 of 2: lipoyl synthase (EC 2.8.1.8). Genes: lipA (D7W81_11320, A0A3A8QWH3)
  [[Fe-S] cluster scaffold protein carrying a second [4Fe-4S](2+) cluster] + N(6)-octanoyl-L-lysyl-[protein] + 2 oxidized [2Fe-2S]-[ferredoxin] + 2 S-adenosyl-L-methionine + 4 H(+) = [[Fe-S] cluster scaffold protein] + N(6)-[(R)-dihydrolipoyl]-L-lysyl-[protein] + 4 Fe(3+) + 2 hydrogen sulfide + 2 5'-deoxyadenosine + 2 L-methionine + 2 reduced [2Fe-2S]-[ferredoxin] [RHEA:16585]
